Gluconeogenesis in Tsukamurella spumae

Class: Carbohydrate biosynthesis. Proteins placed by automatic annotation (unreviewed entries).

Member: phosphoenolpyruvate carboxykinase (GTP) (EC 4.1.1.32). Genes: pckG (HF999_11930, A0A846X3E8)
  oxaloacetate + GTP = phosphoenolpyruvate + GDP + CO2 [RHEA:10388]
Member: fructose-bisphosphatase (EC 3.1.3.11). Genes: glpX (HF999_16930, A0A846X6C3)
  beta-D-fructose 1,6-bisphosphate + H2O = beta-D-fructose 6-phosphate + phosphate [RHEA:11064]
Member: glucose-6-phosphate isomerase (EC 5.3.1.9). Genes: pgi (HF999_03800, A0A846WZI3)
  alpha-D-glucose 6-phosphate = beta-D-fructose 6-phosphate [RHEA:11816]
Member: triose-phosphate isomerase (EC 5.3.1.1). Genes: tpiA (HF999_20375, A0A846X4V8)
  D-glyceraldehyde 3-phosphate = dihydroxyacetone phosphate [RHEA:18585]
Member: pyruvate carboxylase (EC 6.4.1.1). Genes: HF999_17430 (A0A846X6C8)
  hydrogencarbonate + pyruvate + ATP = oxaloacetate + ADP + phosphate + H(+) [RHEA:20844]
